Parkinson disease - Echinops telfairi (small Madagascar hedgehog)
KEGG pathway etf05012
Organism: Echinops telfairi (small Madagascar hedgehog) (Eukaryotes > Animals > Mammals > other Eutheria)
Genes are placed on KEGG's reference pathway by orthology. The organism may not use every step.
Class: Human Diseases > Neurodegenerative disease

## Interactions and regulation (reference wiring, genes placed by orthology)
  UBA1/UBA7 binds UBA52 group (UBA52, RPS27A, 101656761 [RP-L40e], 101664603 [RP-L40e], 101647008 [RP-S27Ae], 101650859 [RP-S27Ae], 101654147 [RP-S27Ae]).
  PRKN has lost its interaction with UBE2L3/UBE2L6/101664556 [UBE2L3], the complex of PSMA6 group (PSMA6, PSMA2, PSMA4, PSMA7, PSMA8, PSMA5, PSMA1, PSMA3, PSMB6, PSMB7, PSMB3, PSMB2, PSMB5, PSMB1, PSMB4) + PSMC2 group (PSMC2, PSMC1, PSMC4, PSMC6, PSMC3, PSMC5, PSMD2, PSMD1, PSMD3, PSMD9, PSMD12, PSMD11, PSMD6, PSMD7, PSMD13, PSMD4, PSMD14, PSMD8, ADRM1, SEM1, 101638659 [PSMD14]), SNCA, GPR37, SEPTIN5 and SNCAIP.
  UBE2L3/UBE2L6/101664556 [UBE2L3] binds UBA52 group.
  UBA52 group binds UBA52 group.
  SNCA inhibits the complex of PSMA6 group + PSMC2 group.
  SNCA inhibits HSPA5.
  HSPA5 inhibits ATF6, ERN1 and EIF2AK3.
  ATF6 induces expression of DDIT3.
  EIF2AK3 activates EIF2S1.
  EIF2S1 activates ATF4.
  ATF4 induces expression of DDIT3.
  ERN1 activates XBP1.
  Adenosine activates ADORA2A.
  ADORA2A activates 101650626 [GNAS]/101654894 [GNAS].
  101650626 [GNAS]/101654894 [GNAS] activates ADCY5.
  ADCY5 activates 3',5'-Cyclic AMP.
  3',5'-Cyclic AMP activates PRKACA/PRKACB.
  Calcium cation activates CALM2 group (CALM2, CALML4, CALML3, CALM1, CALM3, CALML6, CALML5, 101638094 [CALM], 101651650 [CALM], 115871000 [CALM]).
  CALM2 group activates CAMK2B group (CAMK2B, CAMK2G, CAMK2D, CAMK2A).
  CAMK2B group activates MAPT by phosphorylation.
  PRKN activates PLCG1.
  PLCG1 activates D-myo-Inositol 1,4,5-trisphosphate and Diacylglycerol.
  D-myo-Inositol 1,4,5-trisphosphate activates ITPR1/ITPR2/ITPR3.
  ITPR1/ITPR2/ITPR3 activates Calcium cation.
  PRKN has lost its interaction with MAOB/MAOA.
  SNCA has lost its interaction with TH.
  Dopamine has lost its interaction with DRD2 and DRD1.
  DRD2 has lost its interaction with GNAI2/GNAI3/GNAI1.
  GNAI2/GNAI3/GNAI1 has lost its interaction with ADCY5.
  DRD1 has lost its interaction with 101650626 [GNAS]/101654894 [GNAS].
  101650626 [GNAS]/101654894 [GNAS] has lost its interaction with ADCY5.
  ADCY5 has lost its interaction with 3',5'-Cyclic AMP.
  3',5'-Cyclic AMP has lost its interaction with PRKACA/PRKACB.
  SNCA inhibits SLC18A1/SLC18A2.
  Rotenone inhibits ND1 group (ND1, ND2, ND3, ND4, ND4L, ND5, ND6, NDUFV1, NDUFV2, NDUFV3, NDUFA1, NDUFA2, NDUFA3, COXFA4, COXFA4L2, NDUFA5, NDUFA6, NDUFA7, NDUFA8, NDUFAB1, NDUFA11, NDUFA12, NDUFA13, NDUFB1, NDUFB2, NDUFB3, NDUFB4, NDUFB5, NDUFB6, NDUFB7, NDUFB8, NDUFB9, NDUFB10, NDUFB11, NDUFS1, NDUFS2, NDUFS3, NDUFS4, NDUFS5, NDUFS6, NDUFS7, NDUFS8, NDUFC1, 105979080 [NDUFA2], 115871468 [NDUFA4], 115871615 [NDUFA4], 115871629 [NDUFA4], 115873240 [NDUFA4], 101639113 [NDUFA5], 101660982 [NDUFA5], 101657923 [NDUFA9], 101642903 [NDUFAB1], 101654342 [NDUFAB1], 101658197 [NDUFAB1], 101660948 [NDUFA12], 115869492 [NDUFA12], 115869395 [NDUFB1], 115873199 [NDUFB1], 115872092 [NDUFB3], 101647046 [NDUFB7], 101657196 [NDUFC1], 101647009 [NDUFC2]).
  Manganese inhibits SDHA group (SDHA, SDHB, SDHC, SDHD, 101660670 [SDHC]).
  1-Methyl-4-phenylpyridinium inhibits ND1 group.
  PINK1 inhibits ND1 group.
  SNCA inhibits ND1 group.
  Calcium cation activates VDAC1 group (VDAC1, SLC25A5, SLC25A31, SLC25A4, PPIF, VDAC2, VDAC3, 101653907 [VDAC1], 101648707 [SLC25A4S], 101649341 [SLC25A4S], 101653289 [SLC25A4S], 101655091 [SLC25A4S], 101642037 [PPIF]).
  VDAC1 group activates 101650600 [CYC]/101661288 [CYC].
  101650600 [CYC]/101661288 [CYC] activates CASP9.
  CASP9 activates CASP3.
  TRAP1 inhibits 101650600 [CYC]/101661288 [CYC].
  PINK1 has lost its interaction with HTRA2.
  HTRA2 inhibits 101650600 [CYC]/101661288 [CYC].
  APAF1 activates CASP9.
  Maneb inhibits CYTB group (CYTB, 101644773 [UQCRFS1], 101641779 [CYC1], 101639006 [QCR1], 101658800 [QCR2], 101641378 [QCR6], 101655377 [QCR7], 101660663 [QCR7], 115870168 [QCR7], 101655167 [QCR8], 101649136 [QCR9], 101641433 [QCR10], 101646763 [QCR10], 101647848 [QCR10]).
  PINK1 has lost its interaction with PRKN.
  PRKN has lost its interaction with MFN1/MFN2.
  PARK7 has lost its interaction with BCL2L1/101659262 [BCL2L1].
  BCL2L1/101659262 [BCL2L1] has lost its interaction with BAX.
  BAX activates 101650600 [CYC]/101661288 [CYC].
  PRKN has lost its interaction with BAX.
  SNCA inhibits KIF5C group (KIF5C, KIF5A, KIF5B, KLC2, KLC1, KLC4, KLC3).
  TUBA8 group (TUBA8, TUBAL3, TUBA4A, 101640153 [TUBA], 101642837 [TUBA], 101651696 [TUBA], 101654715 [TUBA], 101660474 [TUBA], 101664407 [TUBA]) binds TUBB2A group (TUBB2A, TUBB4A, TUBB, TUBB1, TUBB3, TUBB6, 101660038 [TUBB]).
  Reactive oxygen species inhibits KEAP1 and TXN2 group (TXN2, TXN, 101644798 [TXN], 101645150 [TXN], 101648249 [TXN], 101660138 [TXN], 101660941 [TXN], 101661085 [TXN], 101662809 [TXN], 101663538 [TXN], 105978839 [TXN], 105979871 [TXN], 105979981 [TXN]).
  TXN2 group inhibits the complex of DAXX + MAP3K5.
  The complex of DAXX + MAP3K5 activates MAPK8/MAPK9/MAPK10.
  KEAP1 inhibits NFE2L2.
  NFE2L2 induces expression of TXN2 group.
  DAXX has lost its interaction with PARK7 and TP53/101647784 [TP53].
  PARK7 has lost its interaction with the complex of DAXX + MAP3K5, NFE2L2 and TP53/101647784 [TP53].
  TP53/101647784 [TP53] induces expression of DUSP1.

## Genes
  SDHA (101640009): succinate dehydrogenase [ubiquinone] flavoprotein subunit, mitochondrial [K00234; EC 1.3.5.1]
  SDHB (101653242): succinate dehydrogenase [ubiquinone] iron-sulfur subunit, mitochondrial [K00235; EC 1.3.5.1]
  SDHC (101660430): succinate dehydrogenase cytochrome b560 subunit, mitochondrial [K00236]
  101660670: succinate dehydrogenase cytochrome b560 subunit, mitochondrial-like [K00236]
  SDHD (101640820): succinate dehydrogenase [ubiquinone] cytochrome b small subunit, mitochondrial [K00237]
  MAOB (101652656): amine oxidase [flavin-containing] B [K00274; EC 1.4.3.4]
  MAOA (101652973): amine oxidase [flavin-containing] A [K00274; EC 1.4.3.4]
  101644773: cytochrome b-c1 complex subunit Rieske, mitochondrial [K00411; EC 7.1.1.8]
  CYTB (802338): cytochrome b [K00412]
  101641779: cytochrome c1, heme protein, mitochondrial [K00413]
  101639006: cytochrome b-c1 complex subunit 1, mitochondrial [K00414]
  101658800: cytochrome b-c1 complex subunit 2, mitochondrial [K00415]
  101641378: cytochrome b-c1 complex subunit 6, mitochondrial [K00416]
  101655377: cytochrome b-c1 complex subunit 7 [K00417]
  101660663: cytochrome b-c1 complex subunit 7-like [K00417]
  115870168: cytochrome b-c1 complex subunit 7-like [K00417]
  101655167: cytochrome b-c1 complex subunit 8 [K00418]
  101649136: cytochrome b-c1 complex subunit 9 [K00419]
  101641433: cytochrome b-c1 complex subunit 10-like [K00420]
  101646763: cytochrome b-c1 complex subunit 10 [K00420]
  101647848: cytochrome b-c1 complex subunit 10-like [K00420]
  TH (101642018): tyrosine 3-monooxygenase isoform X1 [K00501; EC 1.14.16.2]
  PLCG1 (101651012): 1-phosphatidylinositol 4,5-bisphosphate phosphodiesterase gamma-1 [K01116; EC 3.1.4.11]
  APAF1 (101656765): apoptotic protease-activating factor 1 [K02084]
  ATP8 (802326): ATP synthase F0 subunit 8 [K02125]
  ATP6 (802337): ATP synthase F0 subunit 6 [K02126]
  101649586: ATP synthase F(0) complex subunit B1, mitochondrial-like [K02127]
  ATP5PB (101662086): ATP synthase F(0) complex subunit B1, mitochondrial [K02127]
  101638576: ATP synthase F(0) complex subunit C2, mitochondrial-like [K02128]
  101642029: ATP synthase F(0) complex subunit C1, mitochondrial-like [K02128]
  101651440: ATP synthase F(0) complex subunit C3, mitochondrial-like [K02128]
  ATP5MC1 (101654301): ATP synthase F(0) complex subunit C1, mitochondrial [K02128]
  ATP5MC3 (101657495): ATP synthase F(0) complex subunit C3, mitochondrial [K02128]
  ATP5MC2 (101660847): ATP synthase F(0) complex subunit C2, mitochondrial isoform X1 [K02128]
  105979066: LOW QUALITY PROTEIN: ATP synthase F(0) complex subunit C3, mitochondrial-like [K02128]
  105979491: ATP synthase F(0) complex subunit C2, mitochondrial-like [K02128]
  105979765: LOW QUALITY PROTEIN: ATP synthase F(0) complex subunit C3, mitochondrial-like [K02128]
  101638485: ATP synthase-coupling factor 6, mitochondrial-like [K02131]
  101653269: ATP synthase-coupling factor 6, mitochondrial-like [K02131]
  ATP5PF (101655801): ATP synthase-coupling factor 6, mitochondrial isoform X1 [K02131]
  ATP5F1A (101647414): ATP synthase subunit alpha, mitochondrial [K02132]
  ATP5F1B (101659808): ATP synthase subunit beta, mitochondrial [K02133; EC 7.1.2.2]
  101641389: ATP synthase subunit delta, mitochondrial [K02134]
  101650207: ATP synthase subunit delta, mitochondrial-like [K02134]
  115868774: LOW QUALITY PROTEIN: ATP synthase subunit epsilon, mitochondrial-like [K02135]
  ATP5F1E (115871972): ATP synthase subunit epsilon, mitochondrial [K02135]
  ATP5F1C (101640525): ATP synthase subunit gamma, mitochondrial [K02136]
  101648654: ATP synthase subunit gamma, mitochondrial-like [K02136]
  101640972: ATP synthase subunit O, mitochondrial-like [K02137]
  ATP5PO (101661561): ATP synthase subunit O, mitochondrial [K02137]
  101643680: ATP synthase subunit d, mitochondrial-like isoform X1 [K02138]
  101648762: ATP synthase subunit d, mitochondrial-like [K02138]
  101658560: ATP synthase subunit d, mitochondrial-like [K02138]
  ATP5PD (101663222): ATP synthase subunit d, mitochondrial [K02138]
  BAX (101646711): apoptosis regulator BAX [K02159]
  101638094: calmodulin-alpha-like [K02183]
  CALM2 (101643468): calmodulin-2 [K02183]
  CALML4 (101649322): calmodulin-like protein 4 isoform X1 [K02183]
  CALML3 (101650375): calmodulin-like protein 3 [K02183]
  101651650: neo-calmodulin-like [K02183]
  CALM1 (101654870): calmodulin-1 [K02183]
  CALM3 (101656820): calmodulin-3 [K02183]
  CALML6 (101662569): calmodulin-like protein 6 [K02183]
  CALML5 (101662916): calmodulin-like protein 5 [K02183]
  115871000: calmodulin-A-like [K02183]
  CASP3 (101643856): caspase-3 isoform X1 [K02187; EC 3.4.22.56]
  COX1 (802327): cytochrome c oxidase subunit I [K02256; EC 7.1.1.9]
  COX2 (802328): cytochrome c oxidase subunit II [K02261]
  COX3 (802329): cytochrome c oxidase subunit III [K02262]
  101644516: cytochrome c oxidase subunit 4 isoform 2, mitochondrial [K02263]
  101662244: cytochrome c oxidase subunit 4 isoform 1, mitochondrial [K02263]
  101663125: cytochrome c oxidase subunit 5A, mitochondrial [K02264]
  105979674: cytochrome c oxidase subunit 5A, mitochondrial [K02264]
  101641935: cytochrome c oxidase subunit 5B, mitochondrial [K02265]
  101645126: cytochrome c oxidase subunit 5B, mitochondrial-like [K02265]
  101657136: cytochrome c oxidase subunit 5B, mitochondrial-like [K02265]
  105979995: cytochrome c oxidase subunit 5B, mitochondrial [K02265]
  101656692: cytochrome c oxidase subunit 6A2, mitochondrial [K02266]
  101660222: LOW QUALITY PROTEIN: cytochrome c oxidase subunit 6A1, mitochondrial [K02266]
  101640324: cytochrome c oxidase subunit 6B1-like [K02267]
  101649535: cytochrome c oxidase subunit 6B1-like [K02267]
  101654913: cytochrome c oxidase subunit 6B1-like [K02267]
  101655402: cytochrome c oxidase subunit 6B2 [K02267]
  101657672: cytochrome c oxidase subunit 6B1 [K02267]
  115868703: cytochrome c oxidase subunit 6B1-like [K02267]
  115869234: cytochrome c oxidase subunit 6B1-like [K02267]
  115868698: cytochrome c oxidase subunit 6C isoform X2 [K02268]
  COX7A2L (101651542): cytochrome c oxidase subunit 7A-related protein, mitochondrial [K02270]
  101652550: cytochrome c oxidase subunit 7A2, mitochondrial [K02270]
  101663987: cytochrome c oxidase subunit 7A1, mitochondrial [K02270]
  115868983: cytochrome c oxidase subunit 7A2, mitochondrial-like [K02270]
  115871260: cytochrome c oxidase subunit 7A2, mitochondrial-like [K02270]
  115871755: cytochrome c oxidase subunit 7A1, mitochondrial [K02270]
  101650318: cytochrome c oxidase subunit 7B, mitochondrial [K02271]
  101655666: cytochrome c oxidase subunit 7B2, mitochondrial [K02271]
  115868264: cytochrome c oxidase subunit 7C, mitochondrial-like [K02272]
  115868682: cytochrome c oxidase subunit 7C, mitochondrial-like [K02272]
  115869232: cytochrome c oxidase subunit 7C, mitochondrial-like [K02272]
  115871644: cytochrome c oxidase subunit 7C, mitochondrial-like [K02272]
  115872385: cytochrome c oxidase subunit 7C, mitochondrial-like [K02272]
  115873769: cytochrome c oxidase subunit 7C, mitochondrial [K02272]
  123522755: cytochrome c oxidase subunit 7C, mitochondrial-like [K02272]
  115872007: cytochrome c oxidase subunit 8A, mitochondrial [K02273]
  115872049: cytochrome c oxidase subunit 8A, mitochondrial-like [K02273]
  115872554: cytochrome c oxidase subunit 8A, mitochondrial-like [K02273]
  DAXX (101644605): death domain-associated protein 6 [K02308]
  PSMA1 (101652319): proteasome subunit alpha type-1 [K02725; EC 3.4.25.1]
  PSMA2 (101659004): proteasome subunit alpha type-2 [K02726; EC 3.4.25.1]
  PSMA3 (101659790): proteasome subunit alpha type-3 [K02727; EC 3.4.25.1]
  PSMA4 (101654154): proteasome subunit alpha type-4 [K02728; EC 3.4.25.1]
  PSMA5 (101644957): proteasome subunit alpha type-5 [K02729; EC 3.4.25.1]
  PSMA6 (101655936): proteasome subunit alpha type-6 [K02730; EC 3.4.25.1]
  PSMA7 (101647600): proteasome subunit alpha type-7 [K02731; EC 3.4.25.1]
  PSMA8 (101651352): proteasome subunit alpha-type 8 [K02731; EC 3.4.25.1]
  PSMB1 (101650120): proteasome subunit beta type-1 [K02732; EC 3.4.25.1]
  PSMB2 (101652514): proteasome subunit beta type-2 [K02734; EC 3.4.25.1]
  PSMB3 (101660884): proteasome subunit beta type-3 [K02735; EC 3.4.25.1]
  PSMB4 (101649257): proteasome subunit beta type-4 [K02736; EC 3.4.25.1]
  PSMB5 (101658302): proteasome subunit beta type-5 [K02737; EC 3.4.25.1]
  PSMB6 (101662625): proteasome subunit beta type-6 isoform X1 [K02738; EC 3.4.25.1]
  PSMB7 (101659272): proteasome subunit beta type-7 [K02739; EC 3.4.25.1]
  101656761: ubiquitin-60S ribosomal protein L40-like [K02927]
  UBA52 (101661818): ubiquitin-60S ribosomal protein L40 [K02927]
  101664603: ubiquitin-like [K02927]
  101647008: ubiquitin-40S ribosomal protein S27a-like [K02977]
  RPS27A (101649312): ubiquitin-40S ribosomal protein S27a [K02977]
  101650859: ubiquitin-40S ribosomal protein S27a [K02977]
  101654147: ubiquitin-like [K02977]
  PSMD2 (101656842): 26S proteasome non-ATPase regulatory subunit 2 [K03028]
  PSMD4 (101663895): 26S proteasome non-ATPase regulatory subunit 4 isoform X2 [K03029]
  101638659: LOW QUALITY PROTEIN: 26S proteasome non-ATPase regulatory subunit 14-like [K03030]
  PSMD14 (101651663): 26S proteasome non-ATPase regulatory subunit 14 [K03030]
  PSMD8 (101647694): 26S proteasome non-ATPase regulatory subunit 8 [K03031]
  PSMD1 (101655850): 26S proteasome non-ATPase regulatory subunit 1 [K03032]
  PSMD3 (101649413): 26S proteasome non-ATPase regulatory subunit 3 [K03033]
  PSMD12 (101663315): 26S proteasome non-ATPase regulatory subunit 12 [K03035]
  PSMD11 (101638919): 26S proteasome non-ATPase regulatory subunit 11 [K03036]
  PSMD6 (101640356): 26S proteasome non-ATPase regulatory subunit 6 [K03037]
  PSMD7 (101654289): 26S proteasome non-ATPase regulatory subunit 7 [K03038]
  PSMD13 (101662737): 26S proteasome non-ATPase regulatory subunit 13 [K03039]
  PSMC2 (101653452): 26S proteasome regulatory subunit 7 [K03061]
  PSMC1 (101654357): 26S proteasome regulatory subunit 4 [K03062]
  PSMC4 (101642584): 26S proteasome regulatory subunit 6B [K03063]
  PSMC6 (101651118): 26S proteasome regulatory subunit 10B [K03064]
  PSMC3 (101649508): 26S proteasome regulatory subunit 6A [K03065]
  PSMC5 (101658898): 26S proteasome regulatory subunit 8 [K03066]
  UBA1 (101645780): ubiquitin-like modifier-activating enzyme 1 [K03178; EC 6.2.1.45]
  EIF2S1 (101639489): eukaryotic translation initiation factor 2 subunit 1 [K03237]
  101644798: thioredoxin-like [K03671]
  101645150: thioredoxin-like [K03671]
  101648249: thioredoxin-like isoform X1 [K03671]
  TXN2 (101658544): thioredoxin, mitochondrial [K03671]
  101660138: thioredoxin-like [K03671]
  101660941: thioredoxin-like [K03671]
  101661085: thioredoxin-like [K03671]
  101662809: thioredoxin-like [K03671]
  101663538: thioredoxin, mitochondrial-like [K03671]
  105978839: thioredoxin-like [K03671]
  105979871: thioredoxin-like [K03671]
  105979981: thioredoxin [K03671]
  TXN (123522433): thioredoxin [K03671]
  ND1 (802330): NADH dehydrogenase subunit 1 [K03878; EC 7.1.1.2]
  ND2 (802331): NADH dehydrogenase subunit 2 [K03879; EC 7.1.1.2]
  ND3 (802332): NADH dehydrogenase subunit 3 [K03880; EC 7.1.1.2]
  ND4 (802333): NADH dehydrogenase subunit 4 [K03881; EC 7.1.1.2]
  ND4L (802334): NADH dehydrogenase subunit 4L [K03882; EC 7.1.1.2]
  ND5 (802335): NADH dehydrogenase subunit 5 [K03883; EC 7.1.1.2]
  ND6 (802336): NADH dehydrogenase subunit 6 [K03884; EC 7.1.1.2]
  NDUFS1 (101644338): NADH-ubiquinone oxidoreductase 75 kDa subunit, mitochondrial [K03934; EC 7.1.1.2]
  NDUFS2 (101658539): NADH dehydrogenase [ubiquinone] iron-sulfur protein 2, mitochondrial [K03935; EC 7.1.1.2]
  NDUFS3 (101651179): NADH dehydrogenase [ubiquinone] iron-sulfur protein 3, mitochondrial isoform X1 [K03936; EC 7.1.1.2]
  NDUFS4 (101651054): NADH dehydrogenase [ubiquinone] iron-sulfur protein 4, mitochondrial [K03937]
  NDUFS5 (101643499): NADH dehydrogenase [ubiquinone] iron-sulfur protein 5 [K03938]
  NDUFS6 (101660829): NADH dehydrogenase [ubiquinone] iron-sulfur protein 6, mitochondrial [K03939]
  NDUFS7 (101640767): NADH dehydrogenase [ubiquinone] iron-sulfur protein 7, mitochondrial isoform X2 [K03940; EC 7.1.1.2]
  NDUFS8 (101655488): NADH dehydrogenase [ubiquinone] iron-sulfur protein 8, mitochondrial [K03941; EC 7.1.1.2]
  NDUFV1 (101654446): NADH dehydrogenase [ubiquinone] flavoprotein 1, mitochondrial [K03942; EC 7.1.1.2]
  NDUFV2 (101648307): NADH dehydrogenase [ubiquinone] flavoprotein 2, mitochondrial [K03943; EC 7.1.1.2]
  NDUFV3 (101649115): NADH dehydrogenase [ubiquinone] flavoprotein 3, mitochondrial isoform X2 [K03944]
  NDUFA1 (115871646): NADH dehydrogenase [ubiquinone] 1 alpha subcomplex subunit 1 [K03945]
  NDUFA2 (101652658): NADH dehydrogenase [ubiquinone] 1 alpha subcomplex subunit 2 [K03946]
  105979080: NADH dehydrogenase [ubiquinone] 1 alpha subcomplex subunit 2-like [K03946]
  NDUFA3 (101642634): NADH dehydrogenase [ubiquinone] 1 alpha subcomplex subunit 3 [K03947]
  COXFA4 (101654708): cytochrome c oxidase subunit NDUFA4 [K03948]
  COXFA4L2 (101654892): NADH dehydrogenase [ubiquinone] 1 alpha subcomplex subunit 4-like 2 [K03948]
  115871468: cytochrome c oxidase subunit NDUFA4-like [K03948]
  115871615: cytochrome c oxidase subunit NDUFA4-like [K03948]
  115871629: cytochrome c oxidase subunit NDUFA4-like [K03948]
  115873240: cytochrome c oxidase subunit NDUFA4-like [K03948]
  101639113: NADH dehydrogenase [ubiquinone] 1 alpha subcomplex subunit 5-like [K03949]
  NDUFA5 (101655451): NADH dehydrogenase [ubiquinone] 1 alpha subcomplex subunit 5 [K03949]
  101660982: NADH dehydrogenase [ubiquinone] 1 alpha subcomplex subunit 5 [K03949]
  NDUFA6 (101653317): NADH dehydrogenase [ubiquinone] 1 alpha subcomplex subunit 6 [K03950]
  NDUFA7 (101653949): NADH dehydrogenase [ubiquinone] 1 alpha subcomplex subunit 7 [K03951]
  NDUFA8 (101641344): NADH dehydrogenase [ubiquinone] 1 alpha subcomplex subunit 8 [K03952]
  101657923: LOW QUALITY PROTEIN: NADH dehydrogenase [ubiquinone] 1 alpha subcomplex subunit 9, mitochondrial [K03953]
  101642903: acyl carrier protein, mitochondrial [K03955]
  101654342: acyl carrier protein, mitochondrial-like [K03955]
  101658197: acyl carrier protein, mitochondrial-like [K03955]
  NDUFAB1 (101658798): acyl carrier protein, mitochondrial [K03955]
  NDUFA11 (101644308): NADH dehydrogenase [ubiquinone] 1 alpha subcomplex subunit 11 [K03956]
  NDUFB1 (115868737): NADH dehydrogenase [ubiquinone] 1 beta subcomplex subunit 1 [K03957]
  115869395: NADH dehydrogenase [ubiquinone] 1 beta subcomplex subunit 1-like [K03957]
  115873199: NADH dehydrogenase [ubiquinone] 1 beta subcomplex subunit 1 [K03957]
  NDUFB2 (101656638): NADH dehydrogenase [ubiquinone] 1 beta subcomplex subunit 2, mitochondrial [K03958]
  NDUFB3 (115872006): NADH dehydrogenase [ubiquinone] 1 beta subcomplex subunit 3 [K03959]
  115872092: NADH dehydrogenase [ubiquinone] 1 beta subcomplex subunit 3-like [K03959]
  NDUFB4 (101654519): NADH dehydrogenase [ubiquinone] 1 beta subcomplex subunit 4 [K03960]
  NDUFB5 (101643828): NADH dehydrogenase [ubiquinone] 1 beta subcomplex subunit 5, mitochondrial [K03961]
  NDUFB6 (101640401): NADH dehydrogenase [ubiquinone] 1 beta subcomplex subunit 6 [K03962]
  NDUFB7 (101643885): NADH dehydrogenase [ubiquinone] 1 beta subcomplex subunit 7 [K03963]
  101647046: NADH dehydrogenase [ubiquinone] 1 beta subcomplex subunit 7-like [K03963]
  NDUFB8 (101664420): NADH dehydrogenase [ubiquinone] 1 beta subcomplex subunit 8, mitochondrial [K03964]
  NDUFB9 (101654859): NADH dehydrogenase [ubiquinone] 1 beta subcomplex subunit 9 [K03965]
  NDUFB10 (101658030): NADH dehydrogenase [ubiquinone] 1 beta subcomplex subunit 10 [K03966]
  NDUFC1 (101649217): NADH dehydrogenase [ubiquinone] 1 subunit C1, mitochondrial [K03967]
  101657196: NADH dehydrogenase [ubiquinone] 1 subunit C1, mitochondrial [K03967]
  101647009: NADH dehydrogenase [ubiquinone] 1 subunit C2 [K03968]
  DRD1 (101638207): D(1A) dopamine receptor [K04144]
  DRD2 (101646089): D(2) dopamine receptor isoform X3 [K04145]
  GPR37 (101657012): prosaposin receptor [K04243]
  ADORA2A (101649788): adenosine receptor A2a [K04266]
  PRKACA (101645802): cAMP-dependent protein kinase catalytic subunit alpha isoform X2 [K04345; EC 2.7.11.11]
  PRKACB (101649991): cAMP-dependent protein kinase catalytic subunit beta isoform X1 [K04345; EC 2.7.11.11]
  ATF4 (101650311): cyclic AMP-dependent transcription factor ATF-4 [K04374]
  MAPT (101649733): microtubule-associated protein tau [K04380]
  CASP9 (101659735): caspase-9 [K04399; EC 3.4.22.62]
  MAP3K5 (101645193): mitogen-activated protein kinase kinase kinase 5 [K04426; EC 2.7.11.25]
  MAPK8 (101645489): mitogen-activated protein kinase 8 isoform X1 [K04440; EC 2.7.11.24]
  MAPK9 (101653598): mitogen-activated protein kinase 9 isoform X1 [K04440; EC 2.7.11.24]
  MAPK10 (101654493): mitogen-activated protein kinase 10 isoform X1 [K04440; EC 2.7.11.24]
  101647784: LOW QUALITY PROTEIN: cellular tumor antigen p53-like [K04451]
  TP53 (101656530): cellular tumor antigen p53 [K04451]
  DDIT3 (101652164): DNA damage-inducible transcript 3 protein [K04452]
  CAMK2B (101638605): calcium/calmodulin-dependent protein kinase type II subunit beta isoform X1 [K04515; EC 2.7.11.17]
  CAMK2G (101644337): calcium/calmodulin-dependent protein kinase type II subunit gamma [K04515; EC 2.7.11.17]
  CAMK2D (101651457): calcium/calmodulin-dependent protein kinase type II subunit delta isoform X3 [K04515; EC 2.7.11.17]
  CAMK2A (101664486): calcium/calmodulin-dependent protein kinase type II subunit alpha isoform X1 [K04515; EC 2.7.11.17]
  SNCA (101658333): alpha-synuclein [K04528]
  UBE2L3 (101646650): ubiquitin-conjugating enzyme E2 L3 [K04552; EC 2.3.2.23]
  101664556: ubiquitin-conjugating enzyme E2 L3 [K04552; EC 2.3.2.23]
  UBE2L6 (101651117): ubiquitin/ISG15-conjugating enzyme E2 L6 [K04553; EC 2.3.2.23]
  UBE2J2 (101654291): ubiquitin-conjugating enzyme E2 J2 [K04554; EC 2.3.2.23]
  UBE2G2 (101642914): ubiquitin-conjugating enzyme E2 G2 isoform X1 [K04555; EC 2.3.2.23]
  PRKN (101639304): E3 ubiquitin-protein ligase parkin isoform X1 [K04556; EC 2.3.2.31]
  SEPTIN5 (101653848): septin 5 [K04557]
  SNCAIP (101643974): synphilin-1 [K04558]
  SOD1 (101648393): superoxide dismutase [Cu-Zn] [K04565; EC 1.15.1.1]
  115871255: superoxide dismutase [Cu-Zn]-like [K04565; EC 1.15.1.1]
  BCL2L1 (101644838): bcl-2-like protein 1 isoform X1 [K04570]
  101659262: bcl-2-like protein 1 [K04570]
  GNAI2 (101641371): guanine nucleotide-binding protein G(i) subunit alpha-2 isoform X1 [K04630]
  GNAI3 (101643144): guanine nucleotide-binding protein G(i) subunit alpha-3 [K04630]
  GNAI1 (101658651): guanine nucleotide-binding protein G(i) subunit alpha-1 [K04630]
  101650626: neuroendocrine secretory protein 55 [K04632]
  101654894: guanine nucleotide-binding protein G(s) subunit alpha [K04632]
  ITPR1 (101654141): inositol 1,4,5-trisphosphate receptor type 1 [K04958]
  ITPR2 (101638553): inositol 1,4,5-trisphosphate receptor type 2 [K04959]
  ITPR3 (101657031): inositol 1,4,5-trisphosphate receptor type 3 [K04960]
  RYR3 (101645879): ryanodine receptor 3 [K04963]
  SLC6A3 (101660195): LOW QUALITY PROTEIN: sodium-dependent dopamine transporter [K05036]
  UCHL1 (101659726): ubiquitin carboxyl-terminal hydrolase isozyme L1 [K05611; EC 3.4.19.12]
  101660477: ubiquitin carboxyl-terminal hydrolase isozyme L1 [K05611; EC 3.4.19.12]
  NFE2L2 (101660660): nuclear factor erythroid 2-related factor 2 isoform X2 [K05638]
  PARK7 (101643079): Parkinson disease protein 7 [K05687; EC 3.5.1.124]
  PINK1 (101644140): serine/threonine-protein kinase PINK1, mitochondrial [K05688; EC 2.7.11.1]
  101653907: voltage-dependent anion-selective channel protein 1-like [K05862]
  VDAC1 (101656727): voltage-dependent anion-selective channel protein 1 [K05862]
  SLC25A5 (101638395): ADP/ATP translocase 2 [K05863]
  SLC25A31 (101643848): ADP/ATP translocase 4 [K05863]
  SLC25A4 (101646088): ADP/ATP translocase 1 [K05863]
  101648707: ADP/ATP translocase 2 [K05863]
  101649341: ADP/ATP translocase 2-like [K05863]
  101653289: LOW QUALITY PROTEIN: ADP/ATP translocase 2-like [K05863]
  101655091: ADP/ATP translocase 3 [K05863]
  MFN2 (101661936): mitofusin-2 [K06030; EC 3.6.5.-]
  ADRM1 (101661784): proteasomal ubiquitin receptor ADRM1 [K06691]
  PSMD9 (101642788): 26S proteasome non-ATPase regulatory subunit 9 [K06693]
  101640153: tubulin alpha-1D chain [K07374]
  101642837: tubulin alpha-3 chain [K07374]
  101651696: LOW QUALITY PROTEIN: tubulin alpha-1C chain [K07374]
  TUBA8 (101654209): tubulin alpha-8 chain [K07374]
  101654715: tubulin alpha-1C chain-like [K07374]
  101660474: tubulin alpha-4A chain [K07374]
  TUBAL3 (101662276): tubulin alpha chain-like 3 [K07374]
  TUBA4A (101663498): tubulin alpha-4A chain [K07374]
  101664407: tubulin alpha-8 chain [K07374]
  TUBB2A (101641139): tubulin beta-2A chain [K07375]
  TUBB4A (101641475): LOW QUALITY PROTEIN: tubulin beta-4A chain [K07375]
  TUBB (101649529): tubulin beta chain [K07375]
  TUBB1 (101651329): tubulin beta-1 chain [K07375]
  TUBB3 (101654809): tubulin beta-3 chain [K07375]
  TUBB6 (101658886): tubulin beta-6 chain [K07375]
  101660038: tubulin beta-4B chain [K07375]
  ADCY5 (101646822): adenylate cyclase type 5 [K08045; EC 4.6.1.1]
  SLC18A1 (101646272): chromaffin granule amine transporter isoform X1 [K08155]
  SLC18A2 (101649375): synaptic vesicular amine transporter [K08155]
  HTRA2 (101644287): serine protease HTRA2, mitochondrial isoform X1 [K08669; EC 3.4.21.108]
  101650600: cytochrome c [K08738]
  101661288: cytochrome c [K08738]
  LRRK2 (101650204): leucine-rich repeat serine/threonine-protein kinase 2 [K08844; EC 2.7.11.1]
  ERN1 (101660158): serine/threonine-protein kinase/endoribonuclease IRE1 [K08852; EC 2.7.11.1, 3.1.26.-]
  EIF2AK3 (101641434): eukaryotic translation initiation factor 2-alpha kinase 3 [K08860; EC 2.7.11.1]
  XBP1 (101654999): LOW QUALITY PROTEIN: X-box-binding protein 1 [K09027]
  ATF6 (101659622): cyclic AMP-dependent transcription factor ATF-6 alpha isoform X1 [K09054]
  TRAP1 (101661724): LOW QUALITY PROTEIN: heat shock protein 75 kDa, mitochondrial [K09488]
  HSPA5 (101655317): endoplasmic reticulum chaperone BiP [K09490; EC 5.6.1.10]
  PPIF (101638230): peptidyl-prolyl cis-trans isomerase F, mitochondrial [K09565; EC 5.2.1.8]
  101642037: LOW QUALITY PROTEIN: peptidyl-prolyl cis-trans isomerase F, mitochondrial-like [K09565; EC 5.2.1.8]
  KIF5C (101639531): kinesin heavy chain [K10396; EC 5.6.1.3]
  KIF5A (101650624): kinesin heavy chain isoform X2 [K10396; EC 5.6.1.3]
  KIF5B (101651348): kinesin-1 heavy chain [K10396; EC 5.6.1.3]
  KLC2 (101643439): kinesin light chain 2 [K10407]
  KLC1 (101646529): kinesin light chain 1 isoform X2 [K10407]
  KLC4 (101651085): kinesin light chain 4 [K10407]
  KLC3 (101660584): kinesin light chain 3 [K10407]
  KEAP1 (101663172): kelch-like ECH-associated protein 1 [K10456]
  UBE2G1 (101660112): ubiquitin-conjugating enzyme E2 G1 [K10575; EC 2.3.2.23]
  UBE2J1 (101660284): ubiquitin-conjugating enzyme E2 J1 isoform X1 [K10578; EC 2.3.2.23]
  UBA7 (101660514): ubiquitin-like modifier-activating enzyme 7 [K10698; EC 6.2.1.45]
  SEM1 (105978618): 26S proteasome complex subunit SEM1 [K10881]
  NDUFB11 (101649968): NADH dehydrogenase [ubiquinone] 1 beta subcomplex subunit 11, mitochondrial [K11351]
  NDUFA12 (101657908): NADH dehydrogenase [ubiquinone] 1 alpha subcomplex subunit 12 [K11352]
  101660948: NADH dehydrogenase [ubiquinone] 1 alpha subcomplex subunit 12-like [K11352]
  115869492: NADH dehydrogenase [ubiquinone] 1 alpha subcomplex subunit 12-like [K11352]
  NDUFA13 (101644575): NADH dehydrogenase [ubiquinone] 1 alpha subcomplex subunit 13 [K11353]
  SLC39A3 (101649768): zinc transporter ZIP3 [K14709]
  101652988: zinc transporter ZIP2-like [K14709]
  SLC39A2 (101653301): zinc transporter ZIP2 [K14709]
  SLC39A1 (101659477): zinc transporter ZIP1 [K14709]
  SLC39A4 (101650075): zinc transporter ZIP4 [K14710]
  SLC39A5 (101663057): zinc transporter ZIP5 [K14711]
  SLC39A6 (101664323): zinc transporter ZIP6 [K14712]
  SLC39A7 (101641862): zinc transporter SLC39A7 isoform X1 [K14713]
  SLC39A8 (101640265): metal cation symporter ZIP8 [K14714]
  SLC39A9 (101653925): zinc transporter ZIP9 isoform X2 [K14715]
  SLC39A10 (101653329): zinc transporter ZIP10 [K14716]
  SLC39A11 (101642887): zinc transporter ZIP11 isoform X2 [K14717]
  SLC39A12 (101650928): zinc transporter ZIP12 [K14718]
  SLC39A13 (101660473): zinc transporter ZIP13 isoform X1 [K14719]
  SLC39A14 (101653789): metal cation symporter ZIP14 isoform X2 [K14720]
  VDAC2 (101649902): voltage-dependent anion-selective channel protein 2 [K15040]
  VDAC3 (101642569): voltage-dependent anion-selective channel protein 3 isoform X2 [K15041]
  MCU (101640880): calcium uniporter protein, mitochondrial [K20858]
  DUSP1 (101661665): dual specificity protein phosphatase 1 [K21278; EC 3.1.3.16, 3.1.3.48]
  MFN1 (101657627): mitofusin-1 [K21356; EC 3.6.5.-]
  SLC11A2 (101663643): natural resistance-associated macrophage protein 2 isoform X2 [K21398]
